Two-component system - Enterococcus faecium Aus0085
KEGG pathway efau02020
Organism: Enterococcus faecium Aus0085 (Prokaryotes > Bacteria > Bacilli > Enterococcus)
The steps and any description are KEGG's general ones. This genome's genes are matched to them by orthology.
Class: Environmental Information Processing > Signal transduction

Two-component signal transduction systems enable bacteria to sense, respond, and adapt to changes in their environment or in their intracellular state. Each two-component system consists of a sensor protein-histidine kinase (HK) and a response regulator (RR). In the prototypical two-component pathway, the sensor HK phosphorylates its own conserved His residue in response to a signal(s) in the environment. Subsequently, the phosphoryl group of HK is transferred onto a specific Asp residue on the RR. The activated RR can then effect changes in cellular physiology, often by regulating gene expression. Two-component pathways thus often enable cells to sense and respond to stimuli by inducing changes in transcription.

Interactions and regulation (reference wiring, genes placed by orthology):
- Key: -> activation, -| inhibition, => induced expression, =| repressed expression, --- binding, -+- dissociation, ..> indirect effect, -/- lost interaction, ... state change.
- Orthophosphate is linked to EFAU085_01912 [phoR] (relation type not given)
- EFAU085_01912 [phoR] -> EFAU085_01911 [phoB1] (phosphorylation)
- Bacitracin/Ramoplanin A2/Vancomycin is linked to EFAU085_00977 [liaS] (relation type not given)
- EFAU085_00977 [liaS] -> EFAU085_00978 [liaR] (phosphorylation)
- EFAU085_00978 [liaR] => EFAU085_00977 [liaS]; EFAU085_00978 [liaR]
- EFAU085_02430 [vicK] -> EFAU085_02431 [vicR] (phosphorylation)
- EFAU085_00463 [braS] -> EFAU085_00462 [braR] (phosphorylation)
- EFAU085_00462 [braR] => EFAU085_00670 [bceA]; EFAU085_00671 [bceB]
- vicK -| EFAU085_01421 [ciaR]
- EFAU085_01421 [ciaR] => EFAU085_01421 [ciaR]; vicK
- vanSB -> vanRB (phosphorylation)
- vanRB => vanB; vanHB; vanXB; vanYB/EFAU085_01219 [vanY]; vanWB
- EFAU085_01052 [arlS] -> EFAU085_01051 [arlR] (phosphorylation)
- (S)-Malate is linked to EFAU085_01212 [yufL] (relation type not given)
- EFAU085_01212 [yufL] -> EFAU085_01210 [malR]
- EFAU085_01210 [malR] => maeB; EFAU085_02154 [maeN]
- EFAU085_00389 [agrC]/EFAU085_02509 [agrC] -> EFAU085_00388 [agrA]/EFAU085_02507 [agrA] (phosphorylation)
- EFAU085_01245 [yesM]/EFAU085_01658 [yesM]/EFAU085_02643 [yesM] -> EFAU085_01244 [yesN]/EFAU085_02642 [yesN] (phosphorylation)

Genes:
- EFAU085_01912: sensory box histidine kinase [K07636; EC 2.7.13.3]
- EFAU085_01911: response regulator receiver domain protein [K07658]
- EFAU085_00696: phosphate binding protein [K02040]
- EFAU085_01914: phosphate-binding protein [K02040]
- EFAU085_02059: phosphate binding protein [K02040]
- EFAU085_00239: Serine protease do-like htrA [K04771; EC 3.4.21.107]
- EFAU085_02430: PAS domain sensory box histidine kinase [K07652; EC 2.7.13.3]
- EFAU085_02431: DNA-binding response regulator [K07668]
- dnaA (EFAU085_00001): chromosomal replication initiation protein, DnaA [K02313]
- EFAU085_00670: ABC transporter ATP-binding protein [K11631]
- EFAU085_00671: efflux ABC transporter, permease protein [K11632]
- EFAU085_00463: sensor histidine kinase [K19081; EC 2.7.13.3]
- EFAU085_00462: DNA-binding response regulator [K19082]
- EFAU085_00673: D-alanine--poly(phosphoribitol) ligase subunit 1 [K03367; EC 6.1.1.13]
- EFAU085_00674: membrane bound O-acyl transferase [K03739]
- EFAU085_00675: D-alanine--poly(phosphoribitol) ligase subunit 2 [K14188; EC 6.1.1.13]
- dltD (EFAU085_00676): D-alanyl-lipoteichoic acid synthetase, DltD [K03740]
- EFAU085_01106: ysyl-tRNA synthetase [K14205; EC 2.3.2.3]
- EFAU085_02724: hypothetical protein [K14205; EC 2.3.2.3]
- vicK (EFAU085_01422): sensory box histidine kinase VicK [K14982; EC 2.7.13.3]
- EFAU085_01421: response regulator receiver domain protein [K14983]
- vanSB (EFAU085_00731): sensor histidine kinase VanSB [K18345; EC 2.7.13.3]
- vanRB (EFAU085_00730): DNA-binding response regulator VanRB [K18344]
- vanB (EFAU085_00735): Vancomycin B-type resistance protein vanB, D-alanine--D-lactate ligase [K15739; EC 6.1.2.1]
- vanHB (EFAU085_00734): VanH protein, D-specific alpha-keto acid dehydrogenase [K18347; EC 1.1.1.-]
- vanXB (EFAU085_00736): D-alanyl-D-alanine dipeptidase [K08641; EC 3.4.13.22]
- vanYB (EFAU085_00732): VanY protein, D-alanyl-D-alanine carboxypeptidase [K07260; EC 3.4.17.14]
- EFAU085_01219: serine-type D-Ala-D-Ala carboxypeptidase [K07260; EC 3.4.17.14]
- vanWB (EFAU085_00733): vancomycin B-type resistance protein VanW [K18346]
- EFAU085_01052: sensor histidine kinase [K18940; EC 2.7.13.3]
- EFAU085_01051: DNA-binding response regulator [K18941]
- citC_1 (EFAU085_p1080): citrate lyase synthetase [K01910; EC 6.2.1.22]
- citD (EFAU085_p1079): Citrate lyase gamma chain [K01646]
- citE (EFAU085_p1078): Citrate lyase subunit beta [K01644; EC 4.1.3.34]
- citF (EFAU085_p1077): Citrate lyase alpha chain [K01643; EC 2.8.3.10]
- EFAU085_p1075: triphosphoribosyl-dephospho-CoA synthase [K05964; EC 2.7.7.61]
- EFAU085_p1074: triphosphoribosyl-dephospho-CoA synthase [K05966; EC 2.4.2.52]
- EFAU085_01212: two-component sensor histidine kinase [K11614; EC 2.7.13.3]
- EFAU085_01210: response regulator receiver domain protein [K11615]
- maeB (EFAU085_p1083): NADP-dependent malic enzyme [K00027; EC 1.1.1.38]
- EFAU085_02154: CCS family citrate carrier protein [K11616]
- EFAU085_00391: accessory regulator agrBfs protein [K07813]
- EFAU085_00389: sensor histidine kinase [K07706; EC 2.7.13.3]
- EFAU085_02509: sensor histidine kinase [K07706; EC 2.7.13.3]
- EFAU085_00388: response regulator receiver domain protein [K07707]
- EFAU085_02507: response regulator receiver domain protein [K07707]
- EFAU085_00977: sensor histidine kinase [K11617; EC 2.7.13.3]
- EFAU085_00978: LuxR family DNA-binding response regulator [K11618]
- EFAU085_00976: membrane protein [K11622]
- glnA (EFAU085_00640): glutamine synthetase, type I [K01915; EC 6.3.1.2]
- EFAU085_02104: RNA polymerase factor sigma-54 [K03092]
- EFAU085_00199: TRAP dicarboxylate transporter, DctP subunit [K11688]
- EFAU085_00200: TRAP dicarboxylate transporter, DctQ subunit [K11689]
- EFAU085_00201: TRAP dicarboxylate transporter, DctM subunit [K11690]
- EFAU085_01489: glutaminase [K01425; EC 3.5.1.2]
- EFAU085_01245: sensor histidine kinase [K07718; EC 2.7.13.3]
- EFAU085_01658: sensor histidine kinase [K07718; EC 2.7.13.3]
- EFAU085_02643: sensor histidine kinase [K07718; EC 2.7.13.3]
- EFAU085_01244: transcriptional regulator, AraC family [K07720]
- EFAU085_02642: transcriptional regulator, AraC family [K07720]
- EFAU085_00144: phosphotyrosine protein phosphatase [K25307; EC 3.1.3.48]
- EFAU085_02617: pectinesterase [K01051; EC 3.1.1.11]

Modules complete in this genome:
- Vancomycin resistance, D-Ala-D-Lac type (M00651)
